# Fatty acid degradation - Aeromicrobium senzhongii
KEGG pathway asez00071
Organism: Aeromicrobium senzhongii (Prokaryotes > Bacteria > Actinomycetota > Aeromicrobium)
Derived from the reference map by orthology, which does not show that the pathway is active here.
Class: Metabolism > Lipid metabolism

beta-Oxidation (module M00087, complete in this genome)
(1) Palmitoyl-CoA => trans-Hexadec-2-enoyl-CoA. Palmitoyl-CoA + FAD <=> trans-Hexadec-2-enoyl-CoA + FADH2 (R01279, EC 1.3.3.6, 1.3.8.7, 1.3.8.8). Catalysed by acyl-CoA oxidase: H9L21_13630; acyl-CoA dehydrogenase: H9L21_14010, H9L21_14385, H9L21_14505, H9L21_14745, H9L21_02560, H9L21_02645, H9L21_08430, H9L21_11725; long-chain-acyl-CoA dehydrogenase: H9L21_12360, H9L21_14810.
(2) trans-Hexadec-2-enoyl-CoA <=> (S)-3-Hydroxyhexadecanoyl-CoA. (S)-3-Hydroxyhexadecanoyl-CoA <=> trans-Hexadec-2-enoyl-CoA + H2O (R04738, EC 4.2.1.17). Catalysed by enoyl-CoA hydratase: H9L21_14180, H9L21_10300; 3-hydroxyacyl-CoA dehydrogenase / enoyl-CoA hydratase / 3-hydroxybutyryl-CoA epimerase: H9L21_14665.
(3) (S)-3-Hydroxyhexadecanoyl-CoA <=> 3-Oxopalmitoyl-CoA. (S)-3-Hydroxyhexadecanoyl-CoA + NAD+ <=> 3-Oxopalmitoyl-CoA + NADH + H+ (R04737, EC 1.1.1.35). Catalysed by 3-hydroxyacyl-CoA dehydrogenase / enoyl-CoA hydratase / 3-hydroxybutyryl-CoA epimerase: H9L21_14665.
(4) 3-Oxopalmitoyl-CoA <=> Tetradecanoyl-CoA + Acetyl-CoA. Reaction R03991. No gene is listed for this step.
(5) Tetradecanoyl-CoA => trans-Tetradec-2-enoyl-CoA. Tetradecanoyl-CoA + FAD <=> trans-Tetradec-2-enoyl-CoA + FADH2 (R03990, EC 1.3.3.6, 1.3.8.7, 1.3.8.8). Catalysed by acyl-CoA oxidase: H9L21_13630; acyl-CoA dehydrogenase: H9L21_14010, H9L21_14385, H9L21_14505, H9L21_14745, H9L21_02560, H9L21_02645, H9L21_08430, H9L21_11725; long-chain-acyl-CoA dehydrogenase: H9L21_12360, H9L21_14810.
(6) trans-Tetradec-2-enoyl-CoA <=> (S)-3-Hydroxytetradecanoyl-CoA. (S)-3-Hydroxytetradecanoyl-CoA <=> trans-Tetradec-2-enoyl-CoA + H2O (R04740, EC 4.2.1.17). Catalysed by enoyl-CoA hydratase: H9L21_14180, H9L21_10300; 3-hydroxyacyl-CoA dehydrogenase / enoyl-CoA hydratase / 3-hydroxybutyryl-CoA epimerase: H9L21_14665.
(7) (S)-3-Hydroxytetradecanoyl-CoA <=> 3-Oxotetradecanoyl-CoA. (S)-3-Hydroxytetradecanoyl-CoA + NAD+ <=> 3-Oxotetradecanoyl-CoA + NADH (R04739, EC 1.1.1.35). Catalysed by 3-hydroxyacyl-CoA dehydrogenase / enoyl-CoA hydratase / 3-hydroxybutyryl-CoA epimerase: H9L21_14665.
(8) 3-Oxotetradecanoyl-CoA <=> Lauroyl-CoA + Acetyl-CoA. Reaction R03858. No gene is listed for this step.
(9) Lauroyl-CoA => 2-trans-Dodecenoyl-CoA. Lauroyl-CoA + FAD <=> 2-trans-Dodecenoyl-CoA + FADH2 (R03857, EC 1.3.3.6, 1.3.8.7, 1.3.8.8). Catalysed by acyl-CoA oxidase: H9L21_13630; acyl-CoA dehydrogenase: H9L21_14010, H9L21_14385, H9L21_14505, H9L21_14745, H9L21_02560, H9L21_02645, H9L21_08430, H9L21_11725; long-chain-acyl-CoA dehydrogenase: H9L21_12360, H9L21_14810.
(10) 2-trans-Dodecenoyl-CoA <=> (S)-3-Hydroxydodecanoyl-CoA. (S)-3-Hydroxydodecanoyl-CoA <=> 2-trans-Dodecenoyl-CoA + H2O (R04170, EC 4.2.1.17). Catalysed by enoyl-CoA hydratase: H9L21_14180, H9L21_10300; 3-hydroxyacyl-CoA dehydrogenase / enoyl-CoA hydratase / 3-hydroxybutyryl-CoA epimerase: H9L21_14665.
(11) (S)-3-Hydroxydodecanoyl-CoA <=> 3-Oxododecanoyl-CoA. (S)-3-Hydroxydodecanoyl-CoA + NAD+ <=> 3-Oxododecanoyl-CoA + NADH + H+ (R04741, EC 1.1.1.35). Catalysed by 3-hydroxyacyl-CoA dehydrogenase / enoyl-CoA hydratase / 3-hydroxybutyryl-CoA epimerase: H9L21_14665.
(12) 3-Oxododecanoyl-CoA <=> Decanoyl-CoA + Acetyl-CoA. Reaction R04742. No gene is listed for this step.
(13) Decanoyl-CoA => trans-Dec-2-enoyl-CoA. Decanoyl-CoA + FAD <=> trans-Dec-2-enoyl-CoA + FADH2 (R04754, EC 1.3.3.6, 1.3.8.7, 1.3.8.8). Catalysed by acyl-CoA oxidase: H9L21_13630; acyl-CoA dehydrogenase: H9L21_14010, H9L21_14385, H9L21_14505, H9L21_14745, H9L21_02560, H9L21_02645, H9L21_08430, H9L21_11725; long-chain-acyl-CoA dehydrogenase: H9L21_12360, H9L21_14810.
(14) trans-Dec-2-enoyl-CoA <=> (S)-Hydroxydecanoyl-CoA. (S)-Hydroxydecanoyl-CoA <=> trans-Dec-2-enoyl-CoA + H2O (R04744, EC 4.2.1.17). Catalysed by enoyl-CoA hydratase: H9L21_14180, H9L21_10300; 3-hydroxyacyl-CoA dehydrogenase / enoyl-CoA hydratase / 3-hydroxybutyryl-CoA epimerase: H9L21_14665.
(15) (S)-Hydroxydecanoyl-CoA <=> 3-Oxodecanoyl-CoA. Reaction R04743. No gene is listed for this step.
(16) 3-Oxodecanoyl-CoA <=> Octanoyl-CoA + Acetyl-CoA. Reaction R03778. No gene is listed for this step.
(17) Octanoyl-CoA => trans-Oct-2-enoyl-CoA. Octanoyl-CoA + FAD <=> trans-Oct-2-enoyl-CoA + FADH2 (R03777, EC 1.3.3.6, 1.3.8.7, 1.3.8.8). Catalysed by acyl-CoA oxidase: H9L21_13630; acyl-CoA dehydrogenase: H9L21_14010, H9L21_14385, H9L21_14505, H9L21_14745, H9L21_02560, H9L21_02645, H9L21_08430, H9L21_11725; long-chain-acyl-CoA dehydrogenase: H9L21_12360, H9L21_14810.
(18) trans-Oct-2-enoyl-CoA <=> (S)-3-Hydroxyoctanoyl-CoA. (S)-3-Hydroxyoctanoyl-CoA <=> trans-Oct-2-enoyl-CoA + H2O (R04746, EC 4.2.1.17). Catalysed by enoyl-CoA hydratase: H9L21_14180, H9L21_10300; 3-hydroxyacyl-CoA dehydrogenase / enoyl-CoA hydratase / 3-hydroxybutyryl-CoA epimerase: H9L21_14665.
(19) (S)-3-Hydroxyoctanoyl-CoA <=> 3-Oxooctanoyl-CoA. (S)-3-Hydroxyoctanoyl-CoA + NAD+ <=> 3-Oxooctanoyl-CoA + NADH + H+ (R04745, EC 1.1.1.35). Catalysed by 3-hydroxyacyl-CoA dehydrogenase / enoyl-CoA hydratase / 3-hydroxybutyryl-CoA epimerase: H9L21_14665.
(20) 3-Oxooctanoyl-CoA <=> Hexanoyl-CoA + Acetyl-CoA. Reaction R04747. No gene is listed for this step.
(21) Hexanoyl-CoA => trans-Hex-2-enoyl-CoA. Hexanoyl-CoA + FAD <=> trans-Hex-2-enoyl-CoA + FADH2 (R04751, EC 1.3.3.6, 1.3.8.7, 1.3.8.8). Catalysed by acyl-CoA oxidase: H9L21_13630; acyl-CoA dehydrogenase: H9L21_14010, H9L21_14385, H9L21_14505, H9L21_14745, H9L21_02560, H9L21_02645, H9L21_08430, H9L21_11725; long-chain-acyl-CoA dehydrogenase: H9L21_12360, H9L21_14810.
(22) trans-Hex-2-enoyl-CoA <=> (S)-Hydroxyhexanoyl-CoA. (S)-Hydroxyhexanoyl-CoA <=> trans-Hex-2-enoyl-CoA + H2O (R04749, EC 4.2.1.17). Catalysed by enoyl-CoA hydratase: H9L21_14180, H9L21_10300; 3-hydroxyacyl-CoA dehydrogenase / enoyl-CoA hydratase / 3-hydroxybutyryl-CoA epimerase: H9L21_14665.
(23) (S)-Hydroxyhexanoyl-CoA <=> 3-Oxohexanoyl-CoA. (S)-Hydroxyhexanoyl-CoA + NAD+ <=> 3-Oxohexanoyl-CoA + NADH + H+ (R04748, EC 1.1.1.35). Catalysed by 3-hydroxyacyl-CoA dehydrogenase / enoyl-CoA hydratase / 3-hydroxybutyryl-CoA epimerase: H9L21_14665.
(24) 3-Oxohexanoyl-CoA <=> Butanoyl-CoA + Acetyl-CoA. Acetyl-CoA + Butanoyl-CoA <=> CoA + 3-Oxohexanoyl-CoA (R01177, EC 2.3.1.9). Catalysed by acetyl-CoA C-acetyltransferase: H9L21_12355, H9L21_14670, H9L21_02625, H9L21_02780, H9L21_02790, H9L21_08720, H9L21_10335, H9L21_11715.
(25) Butanoyl-CoA => Crotonoyl-CoA. Butanoyl-CoA + FAD <=> FADH2 + Crotonoyl-CoA (R01175, EC 1.3.3.6, 1.3.8.7). Catalysed by acyl-CoA oxidase: H9L21_13630; acyl-CoA dehydrogenase: H9L21_14010, H9L21_14385, H9L21_14505, H9L21_14745, H9L21_02560, H9L21_02645, H9L21_08430, H9L21_11725.
(26) Crotonoyl-CoA <=> (S)-3-Hydroxybutanoyl-CoA. (S)-3-Hydroxybutanoyl-CoA <=> Crotonoyl-CoA + H2O (R03026, EC 4.2.1.17). Catalysed by enoyl-CoA hydratase: H9L21_14180, H9L21_10300; 3-hydroxyacyl-CoA dehydrogenase / enoyl-CoA hydratase / 3-hydroxybutyryl-CoA epimerase: H9L21_14665.
(27) (S)-3-Hydroxybutanoyl-CoA <=> Acetoacetyl-CoA. (S)-3-Hydroxybutanoyl-CoA + NAD+ <=> Acetoacetyl-CoA + NADH + H+ (R01975, EC 1.1.1.35). Catalysed by 3-hydroxyacyl-CoA dehydrogenase / enoyl-CoA hydratase / 3-hydroxybutyryl-CoA epimerase: H9L21_14665.
(28) Acetoacetyl-CoA <=> Acetyl-CoA. 2 Acetyl-CoA <=> CoA + Acetoacetyl-CoA (R00238, EC 2.3.1.9). Catalysed by acetyl-CoA C-acetyltransferase: H9L21_12355, H9L21_14670, H9L21_02625, H9L21_02780, H9L21_02790, H9L21_08720, H9L21_10335, H9L21_11715.

Further reactions
* Hexadecanoic acid <=> Palmitoyl-CoA. ATP + Hexadecanoic acid + CoA <=> AMP + Palmitoyl-CoA + Diphosphate (R01280, EC 6.2.1.3). Catalysed by long-chain-fatty-acid---CoA ligase: H9L21_14530, H9L21_15225, H9L21_01230, H9L21_01910, H9L21_02545, H9L21_02585, H9L21_02695, H9L21_04940, H9L21_05580, H9L21_05905, H9L21_08995.
* (S)-3-Hydroxybutanoyl-CoA <=> (R)-3-Hydroxybutanoyl-CoA (R03276, EC 5.1.2.3). Catalysed by 3-hydroxyacyl-CoA dehydrogenase / enoyl-CoA hydratase / 3-hydroxybutyryl-CoA epimerase: H9L21_14665.
* Aldehyde <=> Fatty acid. Aldehyde + NAD+ + H2O <=> Fatty acid + NADH + H+ (R00631, EC 1.2.1.3). Catalysed by aldehyde dehydrogenase (NAD+): H9L21_12655.

Modules complete in this genome
* beta-Oxidation, acyl-CoA synthesis (M00086)
* beta-Oxidation (M00087)
